Monobactam biosynthesis - Christiangramia flava
KEGG pathway gfl00261
Organism: Christiangramia flava (Prokaryotes > Bacteria > Bacteroidota > Christiangramia)
Projected from a reference pathway through KEGG orthologs, so not all of it need apply to this organism.
Class: Metabolism > Biosynthesis of other secondary metabolites

Monobactams are beta-lactam antibiotics containing a monocyclic beta-lactam nucleus, which is structurally different from penicillin and cephalosporin core structures with another fused ring. This diagram shows biosynthesis of nocardicin A, a naturally occurring monobactam, via the pentapeptide formed by condensation of L-4-hydroxyphenylglycine (L-pHPG), L-arginine and L-serine. Other naturally occurring monobactams are also shown but the biosynthetic pathway is not yet fully characterized. Sulfazecin and other 3-aminomonobactamic acid derivatives are derived from serine or threonine, and tabtoxinine-beta-lactam is a phytotoxin. Aztreonam, a synthetic monobactam originally isolated as SQ 26,180 from Chromobacterium violaceum, is the first clinically used monobactam.

## Reactions
  L-Aspartate => 4-Phospho-L-aspartate. ATP + L-Aspartate <=> ADP + 4-Phospho-L-aspartate (R00480, EC 2.7.2.4). Catalysed by aspartate kinase: GRFL_1679, GRFL_3243; bifunctional aspartokinase / homoserine dehydrogenase 1: GRFL_0062, GRFL_2103.
  Sulfate => Adenylyl sulfate. ATP + Sulfate <=> Diphosphate + Adenylyl sulfate (R00529, EC 2.7.7.4). Catalysed by sulfate adenylyltransferase subunit 1: GRFL_1927; sulfate adenylyltransferase subunit 2: GRFL_1926.
  Pyruvate + L-Aspartate 4-semialdehyde => (2S,4S)-4-Hydroxy-2,3,4,5-tetrahydrodipicolinate. L-Aspartate 4-semialdehyde + Pyruvate <=> (2S,4S)-4-Hydroxy-2,3,4,5-tetrahydrodipicolinate + H2O (R10147, EC 4.3.3.7). Catalysed by 4-hydroxy-tetrahydrodipicolinate synthase: GRFL_0425.
  (2S,4S)-4-Hydroxy-2,3,4,5-tetrahydrodipicolinate => 2,3,4,5-Tetrahydrodipicolinate. 2,3,4,5-Tetrahydrodipicolinate + NAD+ + H2O <=> (2S,4S)-4-Hydroxy-2,3,4,5-tetrahydrodipicolinate + NADH + H+ (R04198, EC 1.17.1.8). Catalysed by 4-hydroxy-tetrahydrodipicolinate reductase: GRFL_2660.
  (2S,4S)-4-Hydroxy-2,3,4,5-tetrahydrodipicolinate => 2,3,4,5-Tetrahydrodipicolinate. 2,3,4,5-Tetrahydrodipicolinate + NADP+ + H2O <=> (2S,4S)-4-Hydroxy-2,3,4,5-tetrahydrodipicolinate + NADPH + H+ (R04199, EC 1.17.1.8). Catalysed by 4-hydroxy-tetrahydrodipicolinate reductase: GRFL_2660.

## Other genes on the map
  GRFL_1463: Aspartate-semialdehyde dehydrogenase [K00133; EC 1.2.1.11]

## Compounds on the reference map, across all species
S-Adenosyl-L-methionine; Pyruvate; L-Aspartate; Sulfate; L-Arginine; L-Serine; L-Tyrosine; L-Threonine; Adenylyl sulfate; L-Aspartate 4-semialdehyde; Isonocardicin A; 3-(4-Hydroxyphenyl)pyruvate; Nocardicin E; Nocardicin A; 4-Phospho-L-aspartate; (S)-4-Hydroxymandelate; 4-Hydroxyphenylglyoxylate; 2,3,4,5-Tetrahydrodipicolinate; N-Acetyl-L-2-amino-6-oxopimelate; L-4-Hydroxyphenylglycine; SQ 26180; Nocardicin C; Isonocardicin C; Nocardicin G; (2S,4S)-4-Hydroxy-2,3,4,5-tetrahydrodipicolinate; C20911; C20912; C20913; C20914; C20915; C20916; Tabtoxin; Tabtoxinine-beta-lactam; Isotabtoxin; Tabtoxinine-delta-lactam; N1-Acetyl-tabtoxinine-beta-lactam; Sulfazecin; MM 42842; 3alpha-Hydroxy-3-aminoacylmonobactamic acid

## Related pathways
  Alanine, aspartate and glutamate metabolism; Glycine, serine and threonine metabolism; Lysine biosynthesis; Phenylalanine, tyrosine and tryptophan biosynthesis
